Organism: Deinococcus ficus. Proteins placed by automatic annotation (unreviewed entries).

Sub-pathway: N-formimidoyl-L-glutamate from L-histidine
Step 1 of 3: histidine ammonia-lyase (EC 4.3.1.3). Genes: hutH (DFI_08935, A0A221SWT3)
  L-histidine = trans-urocanate + NH4(+) [RHEA:21232]
Step 2 of 3: urocanate hydratase (EC 4.2.1.49). Genes: hutU (DFI_08950, A0A221SWT6)
  4-imidazolone-5-propanoate = trans-urocanate + H2O [RHEA:13101]
Step 3 of 3: imidazolonepropionase (EC 3.5.2.7). Genes: hutI (DFI_08940, A0A221SWU3)
  4-imidazolone-5-propanoate + H2O = N-formimidoyl-L-glutamate [RHEA:23660]

Pathway: L-histidine degradation into L-glutamate (amino-acid degradation) in Deinococcus ficus.
